D-glucarate degradation in Streptomyces viridochromogenes DSM 40736

Class: Carbohydrate acid metabolism. Proteins placed by automatic annotation (unreviewed entries).

Sub-pathway: 2,5-dioxopentanoate from D-glucarate
Step 2 of 2: 5-dehydro-4-deoxyglucarate dehydratase (EC 4.2.1.41). Genes: SSQG_01805 (D9X0M3), SSQG_02556 (D9X830)
  5-dehydro-4-deoxy-D-glucarate + H(+) = 2,5-dioxopentanoate + CO2 + H2O [RHEA:24608]
